# Tp1g17600 targets

Organism: Thellungiella parvula
Source: PlantRegMap
Method: promoter motif matches that lie in conserved elements or pass the FunTFBS conservation filter

Targets with a functional binding site (FunTFBS) (10):
Tp1g03390, Tp1g05450, Tp1g22230, Tp3g08990, Tp1g05460, Tp3g30600, Tp1g01820, Tp4g03520, Tp5g34950, Tp5g22200

Targets with a motif in a conserved element (64):
Tp1g02870, Tp1g04540, Tp1g04550, Tp1g10790, Tp1g23680, Tp1g28210, Tp2g01270, Tp2g04610, Tp2g21690, Tp2g24680, Tp2g25630, Tp3g10150, Tp3g10320, Tp3g11140, Tp3g13350, Tp3g14620, Tp3g16660, Tp3g18250, Tp3g19050, Tp3g19070, Tp3g29440, Tp3g32370, Tp4g02790, Tp4g03450, Tp4g14200,
Tp4g14920, Tp4g15510, Tp4g15520, Tp4g17070, Tp4g19840, Tp4g22010, Tp5g02470, Tp5g03330, Tp5g03960, Tp5g04340, Tp5g04410, Tp5g08960, Tp5g09620, Tp5g23680, Tp5g25440, Tp5g32980, Tp5g33690, Tp6g00080, Tp6g00610, Tp6g02470, Tp6g02480, Tp6g06830, Tp6g06980, Tp6g10020, Tp6g18300,
Tp6g21700, Tp6g28080, Tp6g28190, Tp6g34240, Tp6g36310, Tp6g37140, Tp6g37920, Tp7g00230, Tp7g15950, Tp7g23760, Tp7g25520, Tp7g26490, Tp7g27390, Tp7g32150
